L-histidine degradation into L-glutamate in Streptomyces caelestis

Class: Amino-acid degradation. Proteins placed by automatic annotation (unreviewed entries).

Sub-pathway: N-formimidoyl-L-glutamate from L-histidine
Step 1 of 3: histidine ammonia-lyase (EC 4.3.1.3). Genes: hutH (ADK41_04405, A0A0M8QTM3), hutH (HDA41_005137, A0A7W9LV49)
  L-histidine = trans-urocanate + NH4(+) [RHEA:21232]
Step 2 of 3: urocanate hydratase (EC 4.2.1.49). Genes: hutU (ADK41_22080, A0A0M9X7Y4), hutU (HDA41_003193, A0A7W9H3W9)
  4-imidazolone-5-propanoate = trans-urocanate + H2O [RHEA:13101]
Step 3 of 3: imidazolonepropionase (EC 3.5.2.7). Genes: hutI (ADK41_22065, A0A0M8QJQ9), hutI (HDA41_003190, A0A7W9H4C6)
  4-imidazolone-5-propanoate + H2O = N-formimidoyl-L-glutamate [RHEA:23660]
